IMP biosynthesis via de novo pathway in Carnobacterium iners

Class: Purine metabolism. Proteins placed by automatic annotation (unreviewed entries).

Sub-pathway: 5-amino-1-(5-phospho-D-ribosyl)imidazole-4-carboxylate from 5-amino-1-(5-phospho-D-ribosyl)imidazole (N5-CAIR route)
Step 1 of 2: 5-(carboxyamino)imidazole ribonucleotide synthase (EC 6.3.4.18). Genes: purK (SAMN04488700_1510, A0A1X7N910)
  5-amino-1-(5-phospho-beta-D-ribosyl)imidazole + hydrogencarbonate + ATP = 5-carboxyamino-1-(5-phospho-D-ribosyl)imidazole + ADP + phosphate + 2 H(+) [RHEA:19317]

Sub-pathway: 5-amino-1-(5-phospho-D-ribosyl)imidazole-4-carboxamide from 5-amino-1-(5-phospho-D-ribosyl)imidazole-4-carboxylate
Step 2 of 2: adenylosuccinate lyase (EC 4.3.2.2). Genes: SAMN04488700_1511 (A0A1X7N8Q5)
  (2S)-2-[5-amino-1-(5-phospho-beta-D-ribosyl)imidazole-4-carboxamido]succinate = 5-amino-1-(5-phospho-beta-D-ribosyl)imidazole-4-carboxamide + fumarate [RHEA:23920]
  N(6)-(1,2-dicarboxyethyl)-AMP = fumarate + AMP [RHEA:16853]

Sub-pathway: IMP from 5-formamido-1-(5-phospho-D-ribosyl)imidazole-4-carboxamide
Step 1 of 1: IMP cyclohydrolase (EC 3.5.4.10); phosphoribosylaminoimidazolecarboxamide formyltransferase (EC 2.1.2.3). Genes: purH (SAMN04488700_1123, A0A1X7MYS8)
  IMP + H2O = 5-formamido-1-(5-phospho-D-ribosyl)imidazole-4-carboxamide [RHEA:18445]
  (6R)-10-formyltetrahydrofolate + 5-amino-1-(5-phospho-beta-D-ribosyl)imidazole-4-carboxamide = 5-formamido-1-(5-phospho-D-ribosyl)imidazole-4-carboxamide + (6S)-5,6,7,8-tetrahydrofolate [RHEA:22192]
